Pathway: Terpenoid backbone biosynthesis - Sulfobacillus thermotolerans
KEGG pathway sthr00900
Organism: Sulfobacillus thermotolerans (Prokaryotes > Bacteria > Clostridia > Sulfobacillus)
The steps and any description are KEGG's general ones. This genome's genes are matched to them by orthology.
Class: Metabolism > Metabolism of terpenoids and polyketides

Terpenoids, also known as isoprenoids, are a large class of natural products consisting of isoprene (C5) units. There are two biosynthetic pathways, the mevalonate pathway and the non-mevalonate pathway or the MEP/DOXP pathway, for the terpenoid building blocks: isopentenyl diphosphate (IPP) and dimethylallyl diphosphate (DMAPP). The action of prenyltransferases then generates higher-order building blocks: geranyl diphosphate (GPP), farsenyl diphosphate (FPP), and geranylgeranyl diphosphate (GGPP), which are the precursors of monoterpenoids (C10), sesquiterpenoids (C15), and diterpenoids (C20), respectively. Condensation of these building blocks gives rise to the precursors of sterols (C30) and carotenoids (C40). The MEP/DOXP pathway is absent in higher animals and fungi, but in green plants the MEP/DOXP and mevalonate pathways co-exist in separate cellular compartments. The MEP/DOXP pathway, operating in the plastids, is responsible for the formation of essential oil monoterpenes and linalyl acetate, some sesquiterpenes, diterpenes, and carotenoids and phytol. The mevalonate pathway, operating in the cytosol, gives rise to triterpenes, sterols, and most sesquiterpenes.

C5 isoprenoid biosynthesis, non-mevalonate pathway (module M00096, partly present):
1) D-Glyceraldehyde 3-phosphate + Pyruvate <=> 1-Deoxy-D-xylulose 5-phosphate. Pyruvate + D-Glyceraldehyde 3-phosphate <=> 1-Deoxy-D-xylulose 5-phosphate + CO2 (R05636, EC 2.2.1.7). Catalysed by 1-deoxy-D-xylulose-5-phosphate synthase: BXT84_05865.
2) 1-Deoxy-D-xylulose 5-phosphate => 2-C-Methyl-D-erythritol 4-phosphate. 2-C-Methyl-D-erythritol 4-phosphate + NADP+ <=> 1-Deoxy-D-xylulose 5-phosphate + NADPH + H+ (R05688, EC 1.1.1.267). Catalysed by 1-deoxy-D-xylulose-5-phosphate reductoisomerase: BXT84_06855.
3) 2-C-Methyl-D-erythritol 4-phosphate => 4-(Cytidine 5'-diphospho)-2-C-methyl-D-erythritol. 2-C-Methyl-D-erythritol 4-phosphate + CTP <=> 4-(Cytidine 5'-diphospho)-2-C-methyl-D-erythritol + Diphosphate (R05633, EC 2.7.7.60). Catalysed by 2-C-methyl-D-erythritol 4-phosphate cytidylyltransferase: BXT84_02160.
4) 4-(Cytidine 5'-diphospho)-2-C-methyl-D-erythritol => 2-Phospho-4-(cytidine 5'-diphospho)-2-C-methyl-D-erythritol. 4-(Cytidine 5'-diphospho)-2-C-methyl-D-erythritol + ATP <=> 2-Phospho-4-(cytidine 5'-diphospho)-2-C-methyl-D-erythritol + ADP (R05634, EC 2.7.1.148). Catalysed by 4-diphosphocytidyl-2-C-methyl-D-erythritol kinase: BXT84_01490.
5) 2-Phospho-4-(cytidine 5'-diphospho)-2-C-methyl-D-erythritol => 2-C-Methyl-D-erythritol 2,4-cyclodiphosphate. 2-Phospho-4-(cytidine 5'-diphospho)-2-C-methyl-D-erythritol <=> 2-C-Methyl-D-erythritol 2,4-cyclodiphosphate + CMP (R05637, EC 4.6.1.12). Catalysed by 2-C-methyl-D-erythritol 2,4-cyclodiphosphate synthase: BXT84_02165.
6) 2-C-Methyl-D-erythritol 2,4-cyclodiphosphate => 1-Hydroxy-2-methyl-2-butenyl 4-diphosphate. 2-C-Methyl-D-erythritol 2,4-cyclodiphosphate + 2 Reduced ferredoxin <=> 1-Hydroxy-2-methyl-2-butenyl 4-diphosphate + H2O + 2 Oxidized ferredoxin (R08689, EC 1.17.7.1). Catalysed by (E)-4-hydroxy-3-methylbut-2-enyl-diphosphate synthase: BXT84_06865. Alternatively: 1-Hydroxy-2-methyl-2-butenyl 4-diphosphate + H2O + Oxidized flavodoxin <=> 2-C-Methyl-D-erythritol 2,4-cyclodiphosphate + Reduced flavodoxin (R10859, EC 1.17.7.3). Catalysed by (E)-4-hydroxy-3-methylbut-2-enyl-diphosphate synthase: BXT84_06865.
7) 1-Hydroxy-2-methyl-2-butenyl 4-diphosphate => Isopentenyl diphosphate. 1-Hydroxy-2-methyl-2-butenyl 4-diphosphate + 2 Reduced ferredoxin + 2 H+ <=> Isopentenyl diphosphate + 2 Oxidized ferredoxin + H2O (R05884, EC 1.17.7.4). Catalysed by 4-hydroxy-3-methylbut-2-en-1-yl diphosphate reductase: BXT84_08130.
8) Isopentenyl diphosphate <=> Dimethylallyl diphosphate. Reaction R01123. No gene is listed for this step.

C10-C20 isoprenoid biosynthesis, bacteria (module M00364, partly present):
1) Dimethylallyl diphosphate + Isopentenyl diphosphate => Geranyl diphosphate. Dimethylallyl diphosphate + Isopentenyl diphosphate <=> Diphosphate + Geranyl diphosphate (R01658, EC 2.5.1.1). Catalysed by geranylgeranyl diphosphate synthase, type II: BXT84_05860.
2) Geranyl diphosphate + Isopentenyl diphosphate => trans,trans-Farnesyl diphosphate. Geranyl diphosphate + Isopentenyl diphosphate <=> Diphosphate + trans,trans-Farnesyl diphosphate (R02003, EC 2.5.1.10). Catalysed by geranylgeranyl diphosphate synthase, type II: BXT84_05860.
3) trans,trans-Farnesyl diphosphate + Isopentenyl diphosphate => Geranylgeranyl diphosphate. trans,trans-Farnesyl diphosphate + Isopentenyl diphosphate <=> Diphosphate + Geranylgeranyl diphosphate (R02061, EC 2.5.1.29). Catalysed by geranylgeranyl diphosphate synthase, type II: BXT84_05860.

Further reactions:
Acetyl-CoA <=> Acetoacetyl-CoA. 2 Acetyl-CoA <=> CoA + Acetoacetyl-CoA (R00238, EC 2.3.1.9). Catalysed by acetyl-CoA C-acetyltransferase: BXT84_08590.
(S)-3-Hydroxy-3-methylglutaryl-CoA => (R)-Mevalonate. (R)-Mevalonate + CoA + 2 NADP+ <=> (S)-3-Hydroxy-3-methylglutaryl-CoA + 2 NADPH + 2 H+ (R02082, EC 1.1.1.34). Catalysed by hydroxymethylglutaryl-CoA reductase (NADPH): BXT84_01365.
1-Hydroxy-2-methyl-2-butenyl 4-diphosphate => Dimethylallyl diphosphate. Dimethylallyl diphosphate + 2 Oxidized ferredoxin + H2O <=> 1-Hydroxy-2-methyl-2-butenyl 4-diphosphate + 2 Reduced ferredoxin + 2 H+ (R08210, EC 1.17.7.4). Catalysed by 4-hydroxy-3-methylbut-2-en-1-yl diphosphate reductase: BXT84_08130.
trans,trans-Farnesyl diphosphate => di-trans,poly-cis-Undecaprenyl diphosphate. trans,trans-Farnesyl diphosphate + 8 Isopentenyl diphosphate <=> di-trans,poly-cis-Undecaprenyl diphosphate + 8 Diphosphate (R06447, EC 2.5.1.31). Catalysed by undecaprenyl diphosphate synthase: BXT84_06840.

Compounds on the reference map, across all species:
Pyruvate; Acetyl-CoA; D-Glyceraldehyde 3-phosphate; Isopentenyl diphosphate; Dimethylallyl diphosphate; Acetoacetyl-CoA; Geranyl diphosphate; Geranylgeranyl diphosphate; (S)-3-Hydroxy-3-methylglutaryl-CoA; (R)-Mevalonate; trans,trans-Farnesyl diphosphate; (R)-5-Phosphomevalonate; (2E,6E)-Farnesol; (R)-5-Diphosphomevalonate; all-trans-Hexaprenyl diphosphate; cis-1,4-Polyisoprene; 2-trans,6-trans-Farnesal; all-trans-Nonaprenyl diphosphate; all-trans-Octaprenyl diphosphate; all-trans-Heptaprenyl diphosphate; Protein C-terminal S-farnesyl-L-cysteine; di-trans,poly-cis-Undecaprenyl diphosphate; Protein C-terminal S-farnesyl-L-cysteine methyl ester; Phytyl diphosphate; ditrans,polycis-Polyprenyl diphosphate; Polyprenol; 2-C-Methyl-D-erythritol 4-phosphate; 4-(Cytidine 5'-diphospho)-2-C-methyl-D-erythritol; 2-Phospho-4-(cytidine 5'-diphospho)-2-C-methyl-D-erythritol; 1-Deoxy-D-xylulose 5-phosphate; 2-C-Methyl-D-erythritol 2,4-cyclodiphosphate; 1-Hydroxy-2-methyl-2-butenyl 4-diphosphate; Isoprene; 2-cis,6-trans-Farnesyl diphosphate; all-trans-Decaprenyl diphosphate; trans,octacis-Decaprenyl diphosphate; Farnesylcysteine; 2-cis,6-cis-Farnesyl diphosphate; tritrans,heptacis-Undecaprenyl diphosphate; trans,polycis-Polyprenyl diphosphate; S-Farnesyl protein; trans,trans-Farnesyl phosphate; Isopentenyl phosphate; (R)-Mevalonate 3-phosphate; (R)-Mevalonate 3,5-bisphosphate; trans-Anhydromevalonate 5-phosphate

Related pathways:
Glycolysis / Gluconeogenesis; Ubiquinone and other terpenoid-quinone biosynthesis; Cysteine and methionine metabolism
